UMP biosynthesis via salvage pathway in Lomentospora prolificans

Class: Pyrimidine metabolism. Proteins placed by automatic annotation (unreviewed entries).

Sub-pathway: UMP from uridine
Step 1 of 1: uridine/cytidine kinase (EC 2.7.1.48). Genes: jhhlp_007704 (A0A2N3N0B9)
  uridine + ATP = UMP + ADP + H(+) [RHEA:16825]
  cytidine + ATP = CMP + ADP + H(+) [RHEA:24674]
